Gluconeogenesis in Marine Group I thaumarchaeote SCGC AAA799-N04

Class: Carbohydrate biosynthesis. Proteins placed by automatic annotation (unreviewed entries).

Member: fructose-bisphosphatase (EC 3.1.3.11); fructose-bisphosphate aldolase (EC 4.1.2.13). Genes: fbp (AAA799N04_00872, A0A081RNA2)
  beta-D-fructose 1,6-bisphosphate + H2O = beta-D-fructose 6-phosphate + phosphate [RHEA:11064]
  beta-D-fructose 1,6-bisphosphate = D-glyceraldehyde 3-phosphate + dihydroxyacetone phosphate [RHEA:14729]
Member: triose-phosphate isomerase (EC 5.3.1.1). Genes: tpiA (AAA799N04_00207, A0A081RPY4)
  D-glyceraldehyde 3-phosphate = dihydroxyacetone phosphate [RHEA:18585]
Member: phosphoenolpyruvate carboxykinase (ATP) (EC 4.1.1.49). Genes: pckA (AAA799N04_00505, A0A081RP69)
  oxaloacetate + ATP = phosphoenolpyruvate + ADP + CO2 [RHEA:18617]
